Glycine biosynthesis in Herbaspirillum seropedicae SmR1

Class: Amino-acid biosynthesis. Proteins placed by automatic annotation (unreviewed entries).

Sub-pathway: glycine from L-serine
Step 1 of 1: glycine hydroxymethyltransferase (EC 2.1.2.1). Genes: glyA (Hsero_1223, D8INR9)
  (6R)-5,10-methylene-5,6,7,8-tetrahydrofolate + glycine + H2O = (6S)-5,6,7,8-tetrahydrofolate + L-serine [RHEA:15481]
